Phosphatidylcholine biosynthesis in Eolophus roseicapilla

Class: Phospholipid metabolism. Proteins placed by automatic annotation (unreviewed entries).

Sub-pathway: phosphatidylcholine from phosphocholine
Step 1 of 2: choline-phosphate cytidylyltransferase (EC 2.7.7.15). Genes: Pcyt1a (EOLROS_R10597, A0A851XRG7), Pcyt1b (EOLROS_R01252, A0A851XZK0)
  phosphocholine + CTP + H(+) = CDP-choline + diphosphate [RHEA:18997]

Not placed at a step:
Member. Genes: Pemt (EOLROS_R01607, A0A851X6F2)
  1,2-di-(9Z-octadecenoyl)-sn-glycero-3-phosphoethanolamine + S-adenosyl-L-methionine = 1,2-di-(9Z-octadecenoyl)-sn-glycero-3-phospho-N-methylethanolamine + S-adenosyl-L-homocysteine + H(+) [RHEA:70619]
  1,2-di-(9Z,12Z,15Z-octadecatrienoyl)-sn-glycero-3-phosphoethanolamine + S-adenosyl-L-methionine = 1,2-di-(9Z,12Z,15Z-octadecatrienoyl)-sn-glycero-3-phospho-N-methylethanolamine + S-adenosyl-L-homocysteine + H(+) [RHEA:70751]
  1-hexadecanoyl-2-(4Z,7Z,10Z,13Z,16Z,19Z-docosahexaenoyl)-sn-glycero-3-phospho-N,N-dimethylethanolamine + S-adenosyl-L-methionine = 1-hexadecanoyl-2-(4Z,7Z,10Z,13Z,16Z,19Z-docosahexaenoyl)-sn-glycero-3-phosphocholine + S-adenosyl-L-homocysteine + H(+) [RHEA:70771]
  1,2-di-(9Z-octadecenoyl)-sn-glycero-3-phospho-N,N-dimethylethanolamine + S-adenosyl-L-methionine = 1,2-di-(9Z-octadecenoyl)-sn-glycero-3-phosphocholine + S-adenosyl-L-homocysteine + H(+) [RHEA:70623]
  1,2-di-(9Z,12Z-octadecadienoyl)-sn-glycero-3-phosphoethanolamine + S-adenosyl-L-methionine = 1,2-di-(9Z,12Z-octadecadienoyl)-sn-glycero-3-phospho-N-methylethanolamine + S-adenosyl-L-homocysteine + H(+) [RHEA:70739]
  1-hexadecanoyl-2-(4Z,7Z,10Z,13Z,16Z,19Z-docosahexaenoyl)-sn-glycero-3-phosphoethanolamine + S-adenosyl-L-methionine = 1-hexadecanoyl-2-(4Z,7Z,10Z,13Z,16Z,19Z-docosahexaenoyl)-sn-glycero-3-phospho-N-methylethanolamine + S-adenosyl-L-homocysteine + H(+) [RHEA:70763]
  1,2-di-(9Z-octadecenoyl)-sn-glycero-3-phospho-N-methylethanolamine + S-adenosyl-L-methionine = 1,2-di-(9Z-octadecenoyl)-sn-glycero-3-phospho-N,N-dimethylethanolamine + S-adenosyl-L-homocysteine + H(+) [RHEA:46112]
  1-hexadecanoyl-2-(4Z,7Z,10Z,13Z,16Z,19Z-docosahexaenoyl)-sn-glycero-3-phospho-N-methylethanolamine + S-adenosyl-L-methionine = 1-hexadecanoyl-2-(4Z,7Z,10Z,13Z,16Z,19Z-docosahexaenoyl)-sn-glycero-3-phospho-N,N-dimethylethanolamine + S-adenosyl-L-homocysteine + H(+) [RHEA:70767]
  1,2-di-(9Z,12Z-octadecadienoyl)-sn-glycero-3-phospho-N,N-dimethylethanolamine + S-adenosyl-L-methionine = 1,2-di-(9Z,12Z-octadecadienoyl)-sn-glycero-3-phosphocholine + S-adenosyl-L-homocysteine + H(+) [RHEA:70747]
  1,2-di-(9Z,12Z,15Z-octadecatrienoyl)-sn-glycero-3-phospho-N,N-dimethylethanolamine + S-adenosyl-L-methionine = 1,2-di-(9Z,12Z,15Z-octadecatrienoyl)-sn-glycero-3-phosphocholine + S-adenosyl-L-homocysteine + H(+) [RHEA:70759]
  1,2-di-(9Z,12Z-octadecadienoyl)-sn-glycero-3-phospho-N-methylethanolamine + S-adenosyl-L-methionine = 1,2-di-(9Z,12Z-octadecadienoyl)-sn-glycero-3-phospho-N,N-dimethylethanolamine + S-adenosyl-L-homocysteine + H(+) [RHEA:70743]
  1,2-di-(9Z,12Z,15Z-octadecatrienoyl)-sn-glycero-3-phospho-N-methylethanolamine + S-adenosyl-L-methionine = 1,2-di-(9Z,12Z,15Z-octadecatrienoyl)-sn-glycero-3-phospho-N,N-dimethylethanolamine + S-adenosyl-L-homocysteine + H(+) [RHEA:70755]
